A KEGG organism pathway
Organism: Phascolarctos cinereus (koala) (Eukaryotes > Animals > Mammals > other Metatheria)
Derived from the reference map by orthology, which does not show that the pathway is active here.

[Genes]
* DAG1 (110216898): dystroglycan isoform X1 [K06265]
* TFRC (110208163): transferrin receptor protein 1 [K06503]
* LAMP1 (110193399): lysosome-associated membrane glycoprotein 1 [K06528]
* LAMP2 (110200020): lysosome-associated membrane glycoprotein 2 isoform X1 [K06528]
* CD209 (110202118): CD209 antigen-like protein B isoform X1 [K06563]
* NRP2 (110198526): neuropilin 2 [K06819]
* MYH10 (110194269): LOW QUALITY PROTEIN: myosin-10 [K10352]
* MYH14 (110197743): myosin-14 [K10352]
* MYH9 (110205723): LOW QUALITY PROTEIN: myosin-9 [K10352]
* MYH11 (110218844): myosin-11 isoform X1 [K10352]
* 110198644: protocadherin-11 X-linked-like [K16498]
* PCDH7 (110212218): protocadherin-7 isoform X1 [K16498]
* PCDH9 (110212428): protocadherin-9 isoform X1 [K16498]
* PCDH1 (110220852): protocadherin-1 isoform X1 [K16498]
* PCDH20 (110221712): protocadherin-20 [K16498]

This pathway is Virion - Lassa virus and SFTS virus - Phascolarctos cinereus (koala).
KEGG pathway pcw03273
Class: Genetic Information Processing > Information processing in viruses
